Protoheme biosynthesis in Pullulanibacillus camelliae

Class: Porphyrin-containing compound metabolism. Proteins placed by automatic annotation (unreviewed entries).

Member: coproporphyrinogen III oxidase (coproporphyrin-forming) (EC 1.3.3.15). Genes: hemY (GCM10011391_24220, A0A8J2YI54)
  coproporphyrinogen III + 3 O2 = coproporphyrin III + 3 H2O2 [RHEA:43436]
Member: coproporphyrin ferrochelatase (EC 4.99.1.9). Genes: hemH (GCM10011391_24210, A0A8J3DTQ1)
  Fe-coproporphyrin III + 2 H(+) = coproporphyrin III + Fe(2+) [RHEA:49572]
